Organism: Utricularia gibba
Source: MapMan bin assignment (PLAZA 5.0)

Subgroup 1 (1):
unitig_37.g12884

MapMan bin: Protein homeostasis > ubiquitin-proteasome system > ubiquitin-fold protein conjugation > URM conjugation
Identifier: 19.2.2.7
Parent bin: Protein homeostasis > ubiquitin-proteasome system > ubiquitin-fold protein conjugation
Child terms with annotated genes: Protein homeostasis > ubiquitin-proteasome system > ubiquitin-fold protein conjugation > URM conjugation > ubiquitin-fold protein (URM1) (1)
